One subsystem of EMBL GEMs Pelomonas puraquae CCUG 52769, a genome-scale metabolic model of Pelomonas puraquae CCUG 52769: 3 reactions and 1 gene.
The model file names no subsystems; reactions are grouped by the subsystem or pathway that their identifiers have in BiGG, VMH, KEGG or MetaCyc, so a group may be only a fragment of its pathway.

1. Mannase
   H2O + Mannotetraose => D-Mannose + Mannotriose (beta-1,4)  (cytosol)
   Genes: WP_088483795.1

2. Mannase
   H2O + Mannotriose (beta-1,4) => D-Mannose + Mannobiose (beta-1,4)  (cytosol)
   Genes: WP_088483795.1

3. Mannase
   H2O + Mannobiose (beta-1,4) => 2 D-Mannose  (cytosol)
   Genes: WP_088483795.1

Subsystem: Mannan Metabolism